A KEGG organism pathway
Organism: Macrococcus animalis (Prokaryotes > Bacteria > Bacilli > Macrococcus)
Projected from a reference pathway through KEGG orthologs, so not all of it need apply to this organism.
Only part of this genome's gene assignments is listed here.

Reactions
- 1-Acyl-sn-glycerol 3-phosphate => Phosphatidate. Phosphatidate + CoA <=> 1-Acyl-sn-glycerol 3-phosphate + Acyl-CoA (R02241, EC 2.3.1.51). Catalysed by 1-acyl-sn-glycerol-3-phosphate acyltransferase: ACMGE9_10385.
- Heptaprenylglycerol => Diacetylheptaprenylglycerol. Heptaprenylglycerol + 2 Acetyl-CoA <=> Diacetylheptaprenylglycerol + 2 CoA (R12701, EC 2.3.1.-). Catalysed by heptaprenylglycerol acetyltransferase: ACMGE9_02750.
- CDP-diacylglycerol => Phosphatidylglycerophosphate. CDP-diacylglycerol + sn-Glycerol 3-phosphate <=> CMP + Phosphatidylglycerophosphate (R01801, EC 2.7.8.5). Catalysed by CDP-diacylglycerol---glycerol-3-phosphate 3-phosphatidyltransferase: pgsA (ACMGE9_00455).
- Phosphatidylglycerol => Cardiolipin. 2 Phosphatidylglycerol <=> Cardiolipin + Glycerol (R07390, EC 2.7.8.-). Catalysed by cardiolipin synthase A/B: cls (ACMGE9_08170).

The pathway described above: Glycerophospholipid metabolism - Macrococcus animalis
KEGG pathway manm00564
Class: Metabolism > Lipid metabolism
